L-homocysteine biosynthesis in Sphingomonas melonis

Class: Amino-acid biosynthesis. Proteins placed by automatic annotation (unreviewed entries).

Sub-pathway: L-homocysteine from S-adenosyl-L-homocysteine
Step 1 of 1: adenosylhomocysteinase (EC 3.13.2.1). Genes: ahcY (HD841_001606, A0A7Y9K1E4)
  S-adenosyl-L-homocysteine + H2O = L-homocysteine + adenosine [RHEA:21708]
